MapMan bin: Phytohormone action > brassinosteroid > perception and signal transduction > receptor complex > co-receptor protein kinase (BAK/SERK)
Species: Physcomitrium patens
Database: MapMan bin assignment (MapMan store resource 542)
Identifier: 11.3.2.1.2
Parent bin: Phytohormone action > brassinosteroid > perception and signal transduction > receptor complex

Genes assigned to this bin (4):
- pp3c26_3790v3.1
- pp3c3_36680v3.1
- pp3c8_3330v3.1
- pp3c12_23570v3.1
